# RNA biosynthesis > transcriptional regulation > transcription factor (HUA2)

Organism: Daucus carota
Source: MapMan bin assignment (PLAZA 5.0)

Genes assigned to this bin (5):
- DCAR_000483
- DCAR_012459
- DCAR_018414
- DCAR_023455
- DCAR_026899

Identifier: 15.5.47
Parent bin: RNA biosynthesis > transcriptional regulation
